Pentose phosphate pathway in Crenobacter luteus CN10
Subsystem of EMBL GEMs Crenobacter luteus CN10, a genome-scale metabolic model of Crenobacter luteus CN10. It holds 11 reactions and 10 genes.
The model file names no subsystems; reactions are grouped by the subsystem or pathway that their identifiers have in BiGG, VMH, KEGG or MetaCyc, so a group may be only a fragment of its pathway.

- D-Glucose 6-phosphate + NADP+ ⇌ 6-phospho-D-glucono-1,5-lactone + H+ + NADPH in the cytosol. Glucose 6-phosphate dehydrogenase (EC 1.1.1.49), encoded by WP_066613123.1.
- 6-phospho-D-glucono-1,5-lactone + H2O → 6-Phospho-D-gluconate + H+ in the cytosol. 6-phosphogluconolactonase (EC 3.1.1.31), encoded by WP_066613121.1.
- 6-Phospho-D-gluconate → 2-Dehydro-3-deoxy-D-gluconate 6-phosphate + H2O in the cytosol. 6-phosphogluconate dehydratase (EC 4.2.1.12), encoded by WP_066613126.1.
- 2-Dehydro-3-deoxy-D-gluconate 6-phosphate → Glyceraldehyde 3-phosphate + Pyruvate in the cytosol. 2-dehydro-3-deoxy-phosphogluconate aldolase (EC 4.1.2.55), encoded by WP_066613043.1 or WP_066613128.1.
- Glyceraldehyde 3-phosphate + Sedoheptulose 7-phosphate ⇌ D-Erythrose 4-phosphate + D-Fructose 6-phosphate in the cytosol. Transaldolase (EC 2.2.1.2), encoded by WP_066611142.1.
- D-Erythrose 4-phosphate + D-Xylulose 5-phosphate ⇌ D-Fructose 6-phosphate + Glyceraldehyde 3-phosphate in the cytosol. Transketolase (EC 2.2.1.1), encoded by WP_066613873.1.
- Alpha-D-Ribose 5-phosphate + D-Xylulose 5-phosphate ⇌ Glyceraldehyde 3-phosphate + Sedoheptulose 7-phosphate in the cytosol. Transketolase (EC 2.2.1.1), encoded by WP_066613873.1.
- D-Glucose 6-phosphate ⇌ Beta D glucose 6 phosphate in the cytosol. Glucose 6 phosphate isomerase (EC 5.3.1.9), encoded by WP_066614152.1.
- NADP+ + Beta D glucose 6 phosphate → 6-phospho-D-glucono-1,5-lactone + H+ + NADPH in the cytosol. Beta-D-Glucose-6-phosphate NADP+ 1-oxoreductase (EC 1.1.1.49), encoded by WP_066613123.1.
- Alpha-D-Ribose 5-phosphate ⇌ D-Ribulose 5-phosphate in the cytosol. Ribose-5-phosphate isomerase (EC 5.3.1.6), encoded by WP_066614694.1.
- D-Ribulose 5-phosphate ⇌ D-Xylulose 5-phosphate in the cytosol. Ribulose 5-phosphate 3-epimerase (EC 5.1.3.1), encoded by WP_066609748.1.

Genes: WP_066613043.1, WP_066613128.1, WP_066613126.1, WP_066613123.1, WP_066614152.1, WP_066613121.1, WP_066609748.1, WP_066614694.1, WP_066611142.1, WP_066613873.1